L-kynurenine degradation in Callorhinus ursinus

Class: Amino-acid degradation. Proteins placed by automatic annotation (unreviewed entries).

Sub-pathway: L-alanine and anthranilate from L-kynurenine
Step 1 of 1: kynureninase (EC 3.7.1.3). Genes: KYNU (A0A3Q7MW38)
  L-kynurenine + H2O = anthranilate + L-alanine + H(+) [RHEA:16813]
  3-hydroxy-L-kynurenine + H2O = 3-hydroxyanthranilate + L-alanine + H(+) [RHEA:25143]
Step 1 of 1: kynureninase (EC 3.7.1.3). Genes: KYNU (A0A3Q7N064)
  3-hydroxy-L-kynurenine + H2O = 3-hydroxyanthranilate + L-alanine + H(+) [RHEA:25143]
  L-kynurenine + H2O = anthranilate + L-alanine + H(+) [RHEA:16813]

Sub-pathway: kynurenate from L-kynurenine
Step 1 of 2: kynurenine--oxoglutarate transaminase (EC 2.6.1.7); cysteine-S-conjugate beta-lyase (EC 4.4.1.13); kynurenine--glyoxylate transaminase (EC 2.6.1.63). Genes: KYAT3 (A0A3Q7P1T1)
  L-kynurenine + 2-oxoglutarate = kynurenate + L-glutamate + H2O [RHEA:65560]
  an S-substituted L-cysteine + H2O = a thiol + pyruvate + NH4(+) [RHEA:18121]
  L-kynurenine + glyoxylate = kynurenate + glycine + H2O [RHEA:65896]
  3-hydroxy-L-kynurenine + glyoxylate = xanthurenate + glycine + H2O [RHEA:65900]
